# Base excision repair - Pyrolobus fumarii
KEGG pathway pfm03410
Organism: Pyrolobus fumarii (Prokaryotes > Archaea > Thermoproteota > Pyrolobus)
Derived from the reference map by orthology, which does not show that the pathway is active here.
Class: Genetic Information Processing > Replication and repair

Base excision repair (BER) is the predominant DNA damage repair pathway for the processing of small base lesions, derived from oxidation and alkylation damages. BER is normally defined as DNA repair initiated by lesion-specific DNA glycosylases and completed by either of the two sub-pathways: short-patch BER where only one nucleotide is replaced and long-patch BER where 2-13 nucleotides are replaced. Each sub-pathway of BER relies on the formation of protein complexes that assemble at the site of the DNA lesion and facilitate repair in a coordinated fashion. This process of complex formation appears to provide an increase in specificity and efficiency to the BER pathway, thereby facilitating the maintenance of genome integrity by preventing the accumulation of highly toxic repair intermediates.

Genes
* Pyrfu_1939: HhH-GPD family protein [K10773; EC 3.2.2.-, 4.2.99.18]
* Pyrfu_0182: proliferating cell nuclear antigen PcnA [K04802]
* Pyrfu_1903: Proliferating cell nuclear antigen, PCNA [K04802]
* Pyrfu_1696: proliferating cell nuclear antigen PcnA [K04802]
* Pyrfu_0109: flap structure-specific endonuclease [K04799; EC 3.1.-.-]
* Pyrfu_1977: DNA ligase I, ATP-dependent Dnl1 [K10747; EC 6.5.1.1, 6.5.1.6, 6.5.1.7]
* Pyrfu_0137: phage SPO1 DNA polymerase-related protein [K21929; EC 3.2.2.27]
* Pyrfu_0664: Xylose isomerase domain-containing protein TIM barrel [K01151; EC 3.1.21.2]
